# Efferocytosis - Chelonoidis abingdonii (Abingdon island giant tortoise)
KEGG pathway cabi04148
Organism: Chelonoidis abingdonii (Abingdon island giant tortoise) (Eukaryotes > Animals > Reptiles > Testudines)
Derived from the reference map by orthology, which does not show that the pathway is active here.
Class: Cellular Processes > Transport and catabolism

Interactions and regulation (reference wiring, genes placed by orthology):
Key: -> activation, -| inhibition, => induced expression, =| repressed expression, --- binding, -+- dissociation, ..> indirect effect, -/- lost interaction, ... state change.
CASP3 -> XKR9 group (XKR9, XKR7, XKR6, XKR4)
CASP3 -| ATP8A2 group (ATP8A2, ATP8A1, ATP11C, ATP11B, ATP11A)
XKR9 group --- BSG
XKR9 group ... Phosphatidylserine
Phosphatidylserine --- MFGE8; GAS6; PROS1; ADGRB1; HAVCR2/116836682 [TIMD4]; STAB1/STAB2
MFGE8 --- ITGAV
ITGAV --- ITGB3/ITGB5
ITGB3/ITGB5 --- PTK2
PTK2 phosphorylates BCAR1
BCAR1 --- CRK/CRKL
CRK/CRKL -> DOCK1 (binding/association)
DOCK1 -> RAC1
RAC1 -> ABCA1/ABCA7
GAS6 --- MERTK; AXL; TYRO3
MERTK -> MAPK1 (indirect effect)
MAPK1 => PTGS2; ATP2A1/ATP2A3/ATP2A2 (indirect effect)
PTGS2 -> Prostaglandin E2 (indirect effect)
Prostaglandin E2 -> PTGER2/PTGER4
PTGER2/PTGER4 -> CREB1 (indirect effect)
CREB1 => TGFB1
ATP2A1/ATP2A3/ATP2A2 -| CAMK2B group (CAMK2B, CAMK2A, CAMK2G, CAMK2D) (indirect effect)
CAMK2B group phosphorylates MAPK12 group (MAPK12, MAPK11, MAPK14, MAPK13)
MAPK12 group phosphorylates MAPKAPK2
MAPKAPK2 ... ALOX5 (phosphorylation)
AXL --- ELMO1
ELMO1 --- DOCK1
TYRO3 --- ELMO1
PROS1 --- MERTK; TYRO3
ADGRB1 --- ELMO1
HAVCR2/116836682 [TIMD4] -> RAC1
STAB1/STAB2 --- GULP1
GULP1 -> RAC1
ATP8A2 group --- CDC50B/CDC50A/116822651 [TMEM30]
ATP8A2 group ... Phosphatidylserine
ATP --- P2RY2 group (P2RY2, P2RY6, P2RY12, 116816184 [P2RY2])
UTP --- P2RY2 group
Sphingosine 1-phosphate --- S1PR1
S1PR1 -> NFATC2 group (NFATC2, NFATC1, NFATC3, NFATC4)
NFATC2 group => HIF1A/ARNT
HIF1A/ARNT => EPO
EPO --- EPOR
EPOR -> JAK2
JAK2 phosphorylates MAPK1
MAPK1 -> CEBPB
CEBPB => PPARG
PPARG --- RXRA
PPARG => MERTK; GAS6; MFGE8; CD36
116821129 [CX3CL1] --- CX3CR1
CX3CR1 => MERTK (indirect effect)
THBS1 --- CD36
CD36 -> MAP2K1/MAP2K2 (indirect effect)
MAP2K1/MAP2K2 phosphorylates MAPK1
ANO6 group (ANO6, ANO3, ANO4, ANO5, ANO7, ANO9, 116829010 [ANO7]) ... Phosphatidylserine
CALR3/CALR --- LRP1; C1QB
C1QB --- LRP1; SCARF1
LRP1 --- GULP1
SCARF1 --- GULP1
CD47 --- 116816833 [SIRPA_B1_G] group (116816833 [SIRPA_B1_G], 116816834 [SIRPA_B1_G], 116822351 [SIRPA_B1_G], 116825160 [SIRPA_B1_G])
116816833 [SIRPA_B1_G] group -> PTPN6; PTPN11/116824594 [PTPN11]; PECAM1
PECAM1 -> PTPN6
PECAM1 --- PECAM1
ADAM17 group (ADAM17, ADAM10, ADAM9, 116838433 [ADAM10], 116834430 [ADAM9]) -| MERTK
MEGF11/MEGF10 --- C1QB; GULP1
RAB5A/RAB5B/RAB5C --- TGFBRAP1 group (TGFBRAP1, VPS8, VPS11, VPS16, VPS18, VPS33A)
S-Adenosyl-L-methionine -> DNMT3A
DNMT3A -| DUSP2 group (DUSP2, DUSP8, DUSP5, DUSP16, DUSP7, DUSP4) (indirect effect)
DUSP2 group -| MAPK1
NAD+ -> SIRT1
SIRT1 -> PBX1
PBX1 => IL10
SLC66A1/116839517 [PQLC2] ... L-Arginine
VPS11 group (VPS11, VPS16, VPS18, VPS33A, VPS39, VPS41) --- RAB7A/RAB7B
LIPA/116818990 [LIPA]/116818991 [LIPA] -> NR1H3/NR1H2; PPARD/PPARG
NR1H3/NR1H2 => ABCA1/ABCA7; TGFB1
PLA2G15 -> PPARD/PPARG

Genes:
UQCRFS1 (116829108): cytochrome b-c1 complex subunit Rieske, mitochondrial isoform X1 [K00411; EC 7.1.1.8]
ALOX5 (116823588): polyunsaturated fatty acid 5-lipoxygenase [K00461; EC 1.13.11.34]
LIPA (116818983): lysosomal acid lipase/cholesteryl ester hydrolase [K01052; EC 3.1.1.13]
116818990: lysosomal acid lipase/cholesteryl ester hydrolase-like isoform X1 [K01052; EC 3.1.1.13]
116818991: lysosomal acid lipase/cholesteryl ester hydrolase-like [K01052; EC 3.1.1.13]
116818724: caspase-1-like isoform X1 [K01370; EC 3.4.22.36]
ARG2 (116821489): arginase-2, mitochondrial [K01476; EC 3.5.3.1]
ARG1 (116836821): arginase-1 isoform X1 [K01476; EC 3.5.3.1]
AZIN2 (116830245): antizyme inhibitor 2 isoform X1 [K01581; EC 4.1.1.17]
ODC1 (116832795): LOW QUALITY PROTEIN: ornithine decarboxylase [K01581; EC 4.1.1.17]
CASP3 (116836650): caspase-3 [K02187; EC 3.4.22.56]
PANX1 (116820387): pannexin 1 [K03443]
PROS1 (116833518): protein S [K03908]
C1QB (116829029): complement C1q subcomponent subunit B [K03987]
CX3CR1 (116825618): CX3C chemokine receptor 1 [K04192]
PTGER2 (116816603): prostaglandin E2 receptor EP2 subtype [K04259]
PTGER4 (116825317): prostaglandin E2 receptor EP4 subtype [K04261]
116816184: P2Y purinoceptor 2 [K04269]
P2RY2 (116834380): P2Y purinoceptor 2 [K04269]
P2RY6 (116834368): P2Y purinoceptor 6 [K04272]
S1PR1 (116834776): sphingosine 1-phosphate receptor 1 [K04288]
P2RY12 (116821261): P2Y purinoceptor 12 [K04298]
MAP2K1 (116816669): dual specificity mitogen-activated protein kinase kinase 1 isoform X1 [K04368; EC 2.7.12.2]
MAP2K2 (116819019): dual specificity mitogen-activated protein kinase kinase 2 [K04369; EC 2.7.12.2]
MAPK1 (116822806): mitogen-activated protein kinase 1 [K04371; EC 2.7.11.24]
RAC1 (116837603): ras-related C3 botulinum toxin substrate 1 [K04392]
116820740: caspase-7-like [K04397; EC 3.4.22.60]
CASP7 (116821743): caspase-7 isoform X1 [K04397; EC 3.4.22.60]
CRK (116829437): adapter molecule crk isoform X1 [K04438]
CRKL (116837099): crk-like protein [K04438]
MAPK12 (116818466): mitogen-activated protein kinase 12 isoform X1 [K04441; EC 2.7.11.24]
MAPK11 (116818471): mitogen-activated protein kinase 11 isoform X1 [K04441; EC 2.7.11.24]
MAPK14 (116839140): mitogen-activated protein kinase 14 [K04441; EC 2.7.11.24]
MAPK13 (116839153): mitogen-activated protein kinase 13 [K04441; EC 2.7.11.24]
MAPKAPK2 (116832084): LOW QUALITY PROTEIN: MAP kinase-activated protein kinase 2 [K04443; EC 2.7.11.1]
NFATC1 (116829505): nuclear factor of activated T-cells, cytoplasmic 1 isoform X1 [K04446]
JAK2 (116823393): tyrosine-protein kinase JAK2 [K04447; EC 2.7.10.2]
DUSP2 (116815262): dual specificity protein phosphatase 2 [K04459; EC 3.1.3.16, 3.1.3.48]
DUSP8 (116819205): dual specificity protein phosphatase 8 isoform X1 [K04459; EC 3.1.3.16, 3.1.3.48]
DUSP5 (116832660): dual specificity protein phosphatase 5 [K04459; EC 3.1.3.16, 3.1.3.48]
DUSP16 (116838041): dual specificity protein phosphatase 16 [K04459; EC 3.1.3.16, 3.1.3.48]
DUSP7 (116839698): dual specificity protein phosphatase 7 [K04459; EC 3.1.3.16, 3.1.3.48]
DUSP4 (116839925): dual specificity protein phosphatase 4 [K04459; EC 3.1.3.16, 3.1.3.48]
PPARD (116829950): peroxisome proliferator-activated receptor delta [K04504]
CAMK2B (116815119): calcium/calmodulin-dependent protein kinase type II subunit beta isoform X1 [K04515; EC 2.7.11.17]
CAMK2A (116819953): calcium/calmodulin-dependent protein kinase type II subunit alpha isoform X1 [K04515; EC 2.7.11.17]
CAMK2G (116823615): calcium/calmodulin-dependent protein kinase type II subunit gamma isoform X1 [K04515; EC 2.7.11.17]
CAMK2D (116825358): calcium/calmodulin-dependent protein kinase type II subunit delta isoform X1 [K04515; EC 2.7.11.17]
LRP1 (116827711): prolow-density lipoprotein receptor-related protein 1 isoform X1 [K04550]
ADGRB1 (116838821): adhesion G protein-coupled receptor B1 isoform X1 [K04596]
SPHK1 (116832231): sphingosine kinase 1 [K04718; EC 2.7.1.91]
SPHK2 (116832362): sphingosine kinase 2 [K04718; EC 2.7.1.91]
EPOR (116830658): erythropoietin receptor isoform X1 [K05079]
AXL (116833845): tyrosine-protein kinase receptor UFO [K05115; EC 2.7.10.1]
TYRO3 (116832813): tyrosine-protein kinase receptor TYRO3 isoform X1 [K05116; EC 2.7.10.1]
MERTK (116819106): tyrosine-protein kinase Mer isoform X1 [K05117; EC 2.7.10.1]
EPO (116814977): erythropoietin [K05437]
IL10 (116832096): interleukin-10 [K05443]
GAS6 (116823338): growth arrest-specific 6 [K05464]
116821129: fractalkine-like isoform X1 [K05508]
ABCA1 (116820644): phospholipid-transporting ATPase ABCA1 isoform X1 [K05641]
ABCA7 (116828036): LOW QUALITY PROTEIN: phospholipid-transporting ATPase ABCA7 [K05641]
PTPN6 (116821041): tyrosine-protein phosphatase non-receptor type 6 isoform X1 [K05697; EC 3.1.3.48]
PTK2 (116838184): focal adhesion kinase 1 isoform X1 [K05725; EC 2.7.10.2]
BCAR1 (116831920): breast cancer anti-estrogen resistance protein 1 [K05726]
ATP2A1 (116822352): sarcoplasmic/endoplasmic reticulum calcium ATPase 1 [K05853; EC 7.2.2.10]
ATP2A3 (116828613): sarcoplasmic/endoplasmic reticulum calcium ATPase 3 isoform X1 [K05853; EC 7.2.2.10]
ATP2A2 (116836721): sarcoplasmic/endoplasmic reticulum calcium ATPase 2 [K05853; EC 7.2.2.10]
CREB1 (116816076): cyclic AMP-responsive element-binding protein 1 [K05870]
ADAM17 (116823114): disintegrin and metalloproteinase domain-containing protein 17 isoform X1 [K06059; EC 3.4.24.86]
PLA2G15 (116829069): lysosomal phospholipase A and acyltransferase [K06129; EC 3.1.1.5]
CD36 (116837569): platelet glycoprotein 4 [K06259]
CD47 (116824742): leukocyte surface antigen CD47 isoform X1 [K06266]
PECAM1 (116839577): platelet endothelial cell adhesion molecule isoform X1 [K06471]
ITGAV (116831350): integrin alpha-V [K06487]
ITGB3 (116839510): integrin beta-3 isoform X1 [K06493]
BSG (116826217): basigin [K06535]
116816833: tyrosine-protein phosphatase non-receptor type substrate 1-like [K06551]
116816834: tyrosine-protein phosphatase non-receptor type substrate 1-like [K06551]
116822351: signal-regulatory protein beta-1-like isoform X1 [K06551]
116825160: uncharacterized protein LOC116825160 [K06551]
ITGB5 (116833203): integrin beta-5 [K06588]
ADAM10 (116821168): disintegrin and metalloproteinase domain-containing protein 10 isoform X1 [K06704; EC 3.4.24.81]
116838433: LOW QUALITY PROTEIN: disintegrin and metalloproteinase domain-containing protein 10-like [K06704; EC 3.4.24.81]
ADAM9 (116821407): disintegrin and metalloproteinase domain-containing protein 9 [K06834; EC 3.4.24.-]
116834430: disintegrin and metalloproteinase domain-containing protein 9 [K06834; EC 3.4.24.-]
116824594: tyrosine-protein phosphatase non-receptor type 11-like isoform X1 [K07293; EC 3.1.3.48]
PTPN11 (116836789): tyrosine-protein phosphatase non-receptor type 11 isoform X1 [K07293; EC 3.1.3.48]
SLC2A1 (116835571): MFS transporter, SP family, solute carrier family 2 (facilitated glucose transporter), member 1 [K07299]
RAB14 (116817400): ras-related protein Rab-14 isoform X1 [K07881]
RAB5A (116816616): ras-related protein Rab-5A isoform X1 [K07887]
RAB5B (116827766): ras-related protein Rab-5B [K07888]
RAB5C (116829922): ras-related protein Rab-5C [K07889]
RAB7A (116837147): ras-related protein Rab-7a [K07897; EC 3.6.5.2]
RAB7B (116832074): ras-related protein Rab-7b isoform X1 [K07898]
RAB17 (116820649): ras-related protein Rab-17 [K07909]
116835027: ras-related protein Rab-17-like [K07909]
CALR3 (116823155): calreticulin-3 [K08057]
CALR (116830818): calreticulin [K08057]
SLC16A1 (116837833): MFS transporter, MCT family, solute carrier family 16 (monocarboxylic acid transporters), member 1 [K08179]
HIF1A (116830018): hypoxia-inducible factor 1-alpha [K08268]
GPR132 (116818129): G protein-coupled receptor 132 [K08426]
RXRA (116817457): retinoic acid receptor RXR-alpha isoform X1 [K08524]
PPARG (116820240): peroxisome proliferator-activated receptor gamma [K08530]
NR1H2 (116818002): LOW QUALITY PROTEIN: oxysterols receptor LXR-beta [K08535]
NR1H3 (116825875): oxysterols receptor LXR-alpha isoform X1 [K08536]
CPT1A (116820550): carnitine O-palmitoyltransferase 1, liver isoform isoform X1 [K08765; EC 2.3.1.21]
ARNT (116817625): aryl hydrocarbon receptor nuclear translocator isoform X1 [K09097]
PBX1 (116839869): pre-B-cell leukemia transcription factor 1 isoform X1 [K09355]
CEBPB (116838666): CCAAT/enhancer-binding protein beta [K10048]
CH25H (116818987): cholesterol 25-hydroxylase [K10223; EC 1.14.99.38]
SIRT1 (116833626): NAD-dependent protein deacetylase sirtuin-1 isoform X1 [K11411; EC 2.3.1.286]
PTGS2 (116826611): prostaglandin G/H synthase 2 [K11987; EC 1.14.99.1]
ELMO1 (116827691): engulfment and cell motility protein 1 [K12366]
SGK1 (116827542): serine/threonine-protein kinase Sgk1 isoform X2 [K13302; EC 2.7.11.1]
TGFB1 (116833884): transforming growth factor beta-1 proprotein isoform X1 [K13375]
DOCK1 (116837298): dedicator of cytokinesis protein 1 isoform X1 [K13708]
ATP8A2 (116825772): phospholipid-transporting ATPase IB [K14802; EC 7.6.2.1]
ATP8A1 (116827436): phospholipid-transporting ATPase IA isoform X1 [K14802; EC 7.6.2.1]
PLA2G6 (116831656): 85/88 kDa calcium-independent phospholipase A2 isoform X1 [K16343; EC 3.1.1.4]
THBS1 (116837806): thrombospondin-1 [K16857]
MFGE8 (116840113): lactadherin [K17253]
NFATC2 (116838655): nuclear factor of activated T-cells, cytoplasmic 2 isoform X1 [K17332]
NFATC3 (116825183): nuclear factor of activated T-cells, cytoplasmic 3 isoform X1 [K17333]
NFATC4 (116821536): LOW QUALITY PROTEIN: nuclear factor of activated T-cells, cytoplasmic 4 [K17334]
DNMT3A (116814610): DNA (cytosine-5)-methyltransferase 3A isoform X1 [K17398; EC 2.1.1.37]
STAB2 (116831325): stabilin-2 [K19013]
STAB1 (116839706): stabilin-1 [K19020]
ANO5 (116821824): anoctamin-5 [K19480]
ANO3 (116838472): anoctamin-3 [K19498]
ANO4 (116829645): anoctamin-4 [K19499]
ANO6 (116826429): anoctamin-6 [K19500]
ANO7 (116825441): anoctamin-7 [K19501]
116829010: anoctamin-7 [K19501]
ANO9 (116820556): anoctamin-9 [K19503]
CPT1B (116828862): carnitine O-palmitoyltransferase 1, muscle isoform [K19523; EC 2.3.1.21]
TGFBRAP1 (116814703): transforming growth factor-beta receptor-associated protein 1 [K20177]
VPS8 (116815357): vacuolar protein sorting-associated protein 8 homolog isoform X1 [K20178]
VPS11 (116827962): vacuolar protein sorting-associated protein 11 homolog [K20179]
VPS16 (116829265): vacuolar protein sorting-associated protein 16 homolog isoform X1 [K20180]
VPS18 (116818282): vacuolar protein sorting-associated protein 18 homolog [K20181]
VPS33A (116836812): vacuolar protein sorting-associated protein 33A [K20182]
VPS39 (116832802): vam6/Vps39-like protein isoform X1 [K20183]
VPS41 (116834772): vacuolar protein sorting-associated protein 41 homolog isoform X1 [K20184]
HAVCR2 (116836689): hepatitis A virus cellular receptor 2 isoform X1 [K20413]
GULP1 (116837838): PTB domain-containing engulfment adapter protein 1 isoform X1 [K23285]
SLC66A1 (116828986): solute carrier family 66 (lysosomal lysine-arginine transporter), member 1 [K23678]
116839517: solute carrier family 66 (lysosomal lysine-arginine transporter), member 1 [K23678]
MEGF11 (116816637): multiple epidermal growth factor-like domains protein 11 isoform X1 [K24068]
MEGF10 (116835604): multiple epidermal growth factor-like domains protein 10 [K24068]
SCARF1 (116829443): scavenger receptor class F member 1 isoform X1 [K24318]
XKR7 (116816842): XK-related protein 4/6/7 [K26811]
XKR6 (116823716): XK-related protein 4/6/7 [K26811]
XKR4 (116826692): XK-related protein 4/6/7 [K26811]
XKR9 (116833161): XK-related protein 9 [K26814]
ATP11C (116820599): phospholipid-transporting ATPase IG isoform X1 [K26934; EC 7.6.2.1]
ATP11B (116827378): phospholipid-transporting ATPase IF isoform X1 [K26934; EC 7.6.2.1]
ATP11A (116831673): phospholipid-transporting ATPase IH isoform X1 [K26934; EC 7.6.2.1]
CDC50B (116817535): cell cycle control protein 50 [K26935]
116822651: cell cycle control protein 50 [K26935]
CDC50A (116829374): cell cycle control protein 50 [K26935]
116836682: T-cell immunoglobulin and mucin domain-containing protein 4 [K26936]
